Organism: Oryza sativa Japonica Group
Source: MapMan bin assignment (MapMan store resource 541)

Genes assigned to this bin (1):
- LOC4338262 (ribonuclease 3-like protein 2)

MapMan bin: Chromatin organisation > DNA methylation > RNA-directed DNA methylation (RdDM) pathway > ribonuclease (RTL2)
Identifier: 12.5.1.12
Parent bin: Chromatin organisation > DNA methylation > RNA-directed DNA methylation (RdDM) pathway
